Organism: Homo sapiens

Components:
- MDC1 (Mediator of DNA damage checkpoint protein 1, UniProt Q14676)
- ASTE1 (Single-strand DNA endonuclease ASTE1, UniProt Q2TB18)
- CCDC85A (Coiled-coil domain-containing protein 85A, UniProt Q96PX6)
- BARD1 (BRCA1-associated RING domain protein 1, UniProt Q99728)
- EBF3 (Transcription factor COE3, UniProt Q9H4W6)

hu.MAP: huMAP3_14038.1
Evidence: machine learning method evidence used in automatic assertion (ECO:0008004)

Complex: Predicted complex ASTE1-BARD1-CCDC85A-EBF3 and others
Complex Portal accession: CPX-13271